Organism: Vigna unguiculata

Inferred computationally, by protein orthology, from the curated rice pathway; names of forms and residue numbers follow that pathway's proteins.

Steps, following the curated links (steps without a link are placed after those that make their inputs):

Reaction 1: Tryptophan aminotransferase
Equation: 2OG + L-Trp -> L-Glu + indole-3-pyruvate
Takes place in: cytosol
Catalysed by: Homologues of Tryptophan aminotransferase (LOC_OS05G07720.1), L-tryptophan:2-oxoglutarate transaminase activity (EC 2.6.1.27)
Where:
  2OG = 2-oxoglutarate(2-)
  L-Trp = L-tryptophan zwitterion
  L-Glu = L-glutamate(1-)
  indole-3-pyruvate = 3-(indol-3-yl)pyruvic acid
  Homologues of Tryptophan aminotransferase (LOC_OS05G07720.1) = any of Vigun02g080300.v1.2, Vigun09g091200.v1.2, Vigun03g321500.v1.2
Next: step 2

Reaction 2: Indole-3-pyruvate decarboxylase
Equation: indole-3-pyruvate -> CO2 + indole acetaldehyde
Takes place in: cytosol
Catalysed by: Indole-3-pyruvic acid decarboxylase, indolepyruvate decarboxylase activity (EC 4.1.1.74)
Where:
  indole acetaldehyde = indol-3-ylacetaldehyde
  Indole-3-pyruvic acid decarboxylase = any of Homologues of Indole-3-pyruvic acid decarboxylase (LOC_OS07G49250.1), Homologues of tartronate-semialdehyde synthase
  Homologues of Indole-3-pyruvic acid decarboxylase (LOC_OS07G49250.1) = any of Vigun05g097900.v1.2, Vigun06g220600.v1.2, Vigun10g083800.v1.2
  Homologues of tartronate-semialdehyde synthase = any of Vigun05g097900.v1.2, Vigun06g220600.v1.2, Vigun10g083800.v1.2
Next: step 9

Reaction 3: indole-3-pyruvate+O2+NADPH+H+->indole-3-acetate+CO2+NADP++H2O
Equation: indole-3-pyruvate + O2 + NADPH + H+ -> IAA + CO2 + NADP+ + H2O
Takes place in: cytosol
Where:
  IAA = indole-3-acetic acid

Reaction 4: L-tryptophan+NADPH+O2->indole-3-acetaldoxime+CO2+NADP++H2O
Equation: L-Trp + NADPH + H+ + O2 -> indole-3-acetaldoxime + CO2 + NADP+ + H2O
Takes place in: cytosol
Catalysed by: Homologues of Tryptophan monooxygenase (LOC_OS04G08828.1), tryptophan N-monooxygenase activity (EC 1.14.14.156)
Where:
  indole-3-acetaldoxime = indol-3-ylacetaldehyde oxime
  Homologues of Tryptophan monooxygenase (LOC_OS04G08828.1) = any of Vigun10g104650.v1.2, Vigun06g087900.v1.2, Vigun10g105400.v1.2, Vigun10g105200.v1.2, Vigun10g104800.v1.2, Vigun10g104700.v1.2, Vigun06g087800.v1.2, Vigun06g087600.v1.2, Vigun10g105000.v1.2, Vigun06g087700.v1.2, Vigun06g087500.v1.2, Vigun10g104900.v1.2, Vigun06g088000.v1.2, Vigun06g004300.v1.2
Next: step 5, step 9

Reaction 5: indole-3-acetaldoxime->indole-3-acetonitrile+H2O
Equation: indole-3-acetaldoxime -> indole-3-acetonitrile + H2O
Takes place in: cytosol
Catalysed by: Homologues of Indole-3-acetaldoxime dehydratase (LOC_OS01G12750.1), indoleacetaldoxime dehydratase activity (EC 4.8.1.3)
Where:
  Homologues of Indole-3-acetaldoxime dehydratase (LOC_OS01G12750.1) = any of Vigun03g319000.v1.2, Vigun09g095300.v1.2, Vigun03g318700.v1.2, Vigun03g318600.v1.2, Vigun09g095200.v1.2, Vigun03g318500.v1.2, Vigun03g318800.v1.2, Vigun03g318900.v1.2, Vigun09g095500.v1.2
Next: step 6

Reaction 6: indole-3-acetonitrile+H2O->ammonia+indole-3-acetate
Equation: indole-3-acetonitrile + H2O -> NH3 + IAA
Takes place in: cytosol
Catalysed by: Vigun11g124500.v1.2, nitrilase activity (EC 3.5.5.1)

Reaction 7: Aromatic-L-amino-acid decarboxylase
Equation: L-Trp -> CO2 + tryptamine
Takes place in: cytosol
Catalysed by: Tryptophan decarboxylase, aromatic-L-amino-acid decarboxylase activity (EC 4.1.1.28)
Where:
  Tryptophan decarboxylase = any of Vigun06g142200.v1.2, Vigun01g147700.v1.2
Next: step 8, step 10
Leads on, in another pathway, to: Strictosidine synthase

Reaction 8: tryptamine+H2O+O2->ammonia+indole acetaldehyde+H2O2
Equation: tryptamine + H2O + O2 -> NH3 + indole acetaldehyde + H2O2
Takes place in: cytosol
Catalysed by: Homologues of Amine oxidase, primary methylamine oxidase activity (EC 1.4.3.21)
Where:
  Homologues of Amine oxidase = any of Vigun07g240500.v1.2, Vigun03g430500.v1.2, Vigun07g240600.v1.2, Vigun07g240800.v1.2, Vigun02g046800.v1.2, Vigun03g430600.v1.2
Next: step 9

Reaction 9: Indole-3-acetaldehyde oxidase
Equation: indole acetaldehyde + O2 + H2O -> IAA + H2O2
Takes place in: cytosol
Catalysed by: Homologues of Indole-3-acetaldehyde oxidase (LOC_OS07G18120.1), indole-3-acetaldehyde oxidase activity (EC 1.2.3.7)
Where:
  Homologues of Indole-3-acetaldehyde oxidase (LOC_OS07G18120.1) = any of Vigun08g176500.v1.2, Vigun08g176400.v1.2

Reaction 10: tryptamine+O2+NADPH->N-hydroxyl-tryptamine+H2O+NADP+
Equation: tryptamine + O2 + NADPH + H+ -> N-hydroxyl-tryptamine + H2O + NADP+
Takes place in: cytosol
Catalysed by: YUCCA like, oxidoreductase activity, acting on paired donors, with incorporation or reduction of molecular oxygen, NAD(P)H as one donor, and incorporation of one atom of oxygen (EC 1.14.13)
Where:
  YUCCA like = any of Homologues of YUCCA like (LOC_OS01G45760.1), Homologues of flavin monooxygenase (LOC_OS01G53200.1)
  Homologues of YUCCA like (LOC_OS01G45760.1) = any of Vigun08g058500.v1.2, Vigun09g205900.v1.2
  Homologues of flavin monooxygenase (LOC_OS01G53200.1) = any of Vigun04g015300.v1.2, Vigun03g020800.v1.2, Vigun09g196700.v1.2, Vigun08g086400.v1.2

Participating genes (46): Vigun01g147700.v1.2, Vigun02g046800.v1.2, Vigun02g080300.v1.2, Vigun03g020800.v1.2, Vigun03g318500.v1.2, Vigun03g318600.v1.2, Vigun03g318700.v1.2, Vigun03g318800.v1.2, Vigun03g318900.v1.2, Vigun03g319000.v1.2, Vigun03g321500.v1.2, Vigun03g430500.v1.2, Vigun03g430600.v1.2, Vigun04g015300.v1.2, Vigun05g097900.v1.2, Vigun06g004300.v1.2, Vigun06g087500.v1.2, Vigun06g087600.v1.2, Vigun06g087700.v1.2, Vigun06g087800.v1.2, Vigun06g087900.v1.2, Vigun06g088000.v1.2, Vigun06g142200.v1.2, Vigun06g220600.v1.2, Vigun07g240500.v1.2, Vigun07g240600.v1.2, Vigun07g240800.v1.2, Vigun08g058500.v1.2, Vigun08g086400.v1.2, Vigun08g176400.v1.2, Vigun08g176500.v1.2, Vigun09g091200.v1.2, Vigun09g095200.v1.2, Vigun09g095300.v1.2, Vigun09g095500.v1.2, Vigun09g196700.v1.2, Vigun09g205900.v1.2, Vigun10g083800.v1.2, Vigun10g104650.v1.2, Vigun10g104700.v1.2, Vigun10g104800.v1.2, Vigun10g104900.v1.2, Vigun10g105000.v1.2, Vigun10g105200.v1.2, Vigun10g105400.v1.2, Vigun11g124500.v1.2

These steps make up the pathway: IAA biosynthesis I
Plant Reactome R-VUN-1119486; GO: obsolete indoleacetic acid biosynthetic process via tryptophan (GO:0009848)

Parent pathway: Hormone signaling, transport, and metabolism